Protein glycosylation in Streptomyces inhibens

Class: Protein modification. Proteins placed by automatic annotation (unreviewed entries).

Other members. Genes: DY245_20870 (A0A371Q1P4)
